EMBL GEMs Tamlana agarivorans JW 26: Alanine and Aspartate Metabolism
Organism: Tamlana agarivorans JW 26
5 reactions and 5 genes.
The model file names no subsystems; reactions are grouped by the subsystem or pathway that their identifiers have in BiGG, VMH, KEGG or MetaCyc, so a group may be only a fragment of its pathway.

1. Alanine racemase (ALAR), EC 5.1.1.1
   L-Alanine ⇌ D-Alanine  (cytosol)
   Genes: WP_067145402.1

2. L-alanine transaminase (ALATA_L), EC 2.6.1.2
   2-Oxoglutarate + L-Alanine ⇌ L-Glutamate + Pyruvate  (cytosol)
   Genes: WP_067149651.1

3. Aspartate transaminase (ASPTA), EC 2.6.1.1
   2-Oxoglutarate + L-Aspartate ⇌ L-Glutamate + Oxaloacetate  (cytosol)
   Genes: WP_067144709.1 or WP_067149651.1 or WP_067149906.1

4. L-asparaginase (ASNN), EC 3.5.1.38
   L-Asparagine + H2O → L-Aspartate + Ammonium  (cytosol)
   Genes: WP_067145137.1

5. L-asparaginase (ASNNpp), EC 3.5.1.38
   L-Asparagine + H2O → L-Aspartate + Ammonium  (periplasm)
   Genes: WP_067145137.1